AGORA2 Actinomyces johnsonii F0542: Tyrosine metabolism
Organism: Actinomyces johnsonii F0542
3 reactions and 5 genes.

reaction | equation | compartment | EC | gene rule | PMID
Arogenate dehydrogenase (NAD+) | L-Arogenate + Nicotinamide adenine dinucleotide <-> Carbon dioxide + Nicotinamide adenine dinucleotide - reduced + L-tyrosine | cytosol | 1.3.1.43 | HMPREF1979_RS06250 | -
Arogenate dehydrogenase (NADP+) | L-Arogenate + Nicotinamide adenine dinucleotide phosphate <-> Carbon dioxide + Nicotinamide adenine dinucleotide phosphate - reduced + L-tyrosine | cytosol | 1.3.1.78 | HMPREF1979_RS06250 | -
Tyrosine Transaminase | 2-Oxoglutarate + L-tyrosine <-> 3-(4-hydroxyphenyl)pyruvate + L-glutamate | cytosol | 2.6.1.1, 2.6.1.5, 2.6.1.57, 2.6.1.9 | (HMPREF1979_RS04130 or HMPREF1979_RS14210) or (HMPREF1979_RS04505 and HMPREF1979_RS05110) | -

Genes: HMPREF1979_RS06250, HMPREF1979_RS04130, HMPREF1979_RS14210, HMPREF1979_RS04505, HMPREF1979_RS05110